Protein translocation > nucleus > nucleocytoplasmic transport > cargo receptor activities > transport karyopherin (TNPO3)
Asparagus officinalis, MapMan bin assignment (PLAZA 5.0)

Identifier: 23.5.1.2.15
Parent bin: Protein translocation > nucleus > nucleocytoplasmic transport > cargo receptor activities

Genes assigned to this bin (2):
- evm.TU.AsparagusV1_04.102.V1.1
- evm.TU.AsparagusV1_09.1553.V1.1
